Pathway: RNA polymerase - Lignipirellula cremea
KEGG pathway lcre03020
Organism: Lignipirellula cremea (Prokaryotes > Bacteria > Planctomycetota > Lignipirellula)
Genes are placed on KEGG's reference pathway by orthology. The organism may not use every step.
Class: Genetic Information Processing > Transcription

Genes:
* rpoB (Pla8534_61660): DNA-directed RNA polymerase subunit beta [K03043; EC 2.7.7.6]
* rpoC (Pla8534_61650): DNA-directed RNA polymerase subunit beta' [K03046; EC 2.7.7.6]
* rpoA_1 (Pla8534_13260): DNA-directed RNA polymerase subunit alpha [K03040; EC 2.7.7.6]
* rpoA_2 (Pla8534_28100): DNA-directed RNA polymerase subunit alpha [K03040; EC 2.7.7.6]
* rpoZ (Pla8534_20300): DNA-directed RNA polymerase subunit omega [K03060; EC 2.7.7.6]
* Pla8534_52020: hypothetical protein [K03048]
